A KEGG organism pathway
Organism: Mycobacterium ulcerans (Prokaryotes > Bacteria > Actinomycetota > Mycobacterium)
Projected from a reference pathway through KEGG orthologs, so not all of it need apply to this organism.

Reaction sequence 1:
1) D-Fructose 6-phosphate => D-Glucosamine 6-phosphate. L-Glutamine + D-Fructose 6-phosphate <=> L-Glutamate + D-Glucosamine 6-phosphate (R00768, EC 2.6.1.16). Catalysed by glutamine---fructose-6-phosphate transaminase (isomerizing): glmS (MUL_0872).
2) D-Glucosamine 6-phosphate <=> alpha-D-Glucosamine 1-phosphate. alpha-D-Glucosamine 1-phosphate <=> D-Glucosamine 6-phosphate (R02060, EC 5.4.2.10). Catalysed by phosphoglucosamine mutase: mrsA (MUL_0866).
3) alpha-D-Glucosamine 1-phosphate => N-Acetyl-alpha-D-glucosamine 1-phosphate. Acetyl-CoA + alpha-D-Glucosamine 1-phosphate <=> CoA + N-Acetyl-alpha-D-glucosamine 1-phosphate (R05332, EC 2.3.1.157). Catalysed by bifunctional UDP-N-acetylglucosamine pyrophosphorylase / glucosamine-1-phosphate N-acetyltransferase: glmU (MUL_4637).
4) N-Acetyl-alpha-D-glucosamine 1-phosphate => UDP-N-acetyl-alpha-D-glucosamine. UTP + N-Acetyl-alpha-D-glucosamine 1-phosphate <=> Diphosphate + UDP-N-acetyl-alpha-D-glucosamine (R00416, EC 2.7.7.23). Catalysed by bifunctional UDP-N-acetylglucosamine pyrophosphorylase / glucosamine-1-phosphate N-acetyltransferase: glmU.
5) UDP-N-acetyl-alpha-D-glucosamine => UDP-N-acetyl-3-(1-carboxyvinyl)-D-glucosamine. Phosphoenolpyruvate + UDP-N-acetyl-alpha-D-glucosamine <=> UDP-N-acetyl-3-(1-carboxyvinyl)-D-glucosamine + Orthophosphate (R00660, EC 2.5.1.7). Catalysed by UDP-N-acetylglucosamine 1-carboxyvinyltransferase: murA (MUL_3950).
6) UDP-N-acetyl-3-(1-carboxyvinyl)-D-glucosamine => UDP-N-acetylmuramate. UDP-N-acetylmuramate + NAD+ <=> UDP-N-acetyl-3-(1-carboxyvinyl)-D-glucosamine + NADH + H+ (R03191, EC 1.3.1.98). Catalysed by UDP-N-acetylmuramate dehydrogenase: murB (MUL_4552). Alternatively: UDP-N-acetylmuramate + NADP+ <=> UDP-N-acetyl-3-(1-carboxyvinyl)-D-glucosamine + NADPH + H+ (R03192, EC 1.3.1.98). Catalysed by UDP-N-acetylmuramate dehydrogenase: murB.

Reaction sequence 2:
1) alpha-D-Glucose => alpha-D-Glucose 6-phosphate. ATP + alpha-D-Glucose <=> ADP + alpha-D-Glucose 6-phosphate (R01786, EC 2.7.1.2). Catalysed by glucokinase: MUL_0739. Alternatively: Polyphosphate + alpha-D-Glucose <=> Polyphosphate + alpha-D-Glucose 6-phosphate (R02189, EC 2.7.1.63). Catalysed by polyphosphate glucokinase: ppgK (MUL_3340).
2) alpha-D-Glucose 6-phosphate <=> D-Glucose 1-phosphate. D-Glucose 1-phosphate <=> alpha-D-Glucose 6-phosphate (R00959, EC 5.4.2.2). Catalysed by phosphoglucomutase: pgmA (MUL_3442).
3) D-Glucose 1-phosphate <=> UDP-glucose. UTP + D-Glucose 1-phosphate <=> Diphosphate + UDP-glucose (R00289, EC 2.7.7.9). Catalysed by UTP--glucose-1-phosphate uridylyltransferase: galU (MUL_4693).

Reaction sequence 3:
1) D-Fructose 6-phosphate <=> D-Mannose 6-phosphate. D-Mannose 6-phosphate <=> D-Fructose 6-phosphate (R00772, EC 5.3.1.8). Catalysed by mannose-6-phosphate isomerase: manA (MUL_2600).
2) D-Mannose 6-phosphate <=> D-Mannose 1-phosphate (R01818, EC 5.4.2.8). Catalysed by phosphomannomutase: pmmB (MUL_2674), pmmA (MUL_2602).
3) D-Mannose 1-phosphate <=> GDP-mannose. GTP + D-Mannose 1-phosphate <=> Diphosphate + GDP-mannose (R00885, EC 2.7.7.13). Catalysed by mannose-1-phosphate guanylyltransferase: manB (MUL_2610).

Reaction sequence 4:
1) alpha-D-Galactose => alpha-D-Galactose 1-phosphate. ATP + alpha-D-Galactose <=> ADP + alpha-D-Galactose 1-phosphate (R01092, EC 2.7.1.6). Catalysed by galactokinase: galK (MUL_0692).
2) alpha-D-Galactose 1-phosphate <=> UDP-alpha-D-galactose. UDP-glucose + alpha-D-Galactose 1-phosphate <=> D-Glucose 1-phosphate + UDP-alpha-D-galactose (R00955, EC 2.7.7.12). Catalysed by UDPglucose--hexose-1-phosphate uridylyltransferase: galT (MUL_0691).

Reaction sequence 5:
1) UDP-glucose <=> UDP-alpha-D-galactose (R00291, EC 5.1.3.2). Catalysed by UDP-glucose 4-epimerase: galE2 (MUL_4573), galE1 (MUL_4210), MUL_2058.
2) UDP-alpha-D-galactose <=> UDP-alpha-D-galactofuranose (R00505, EC 5.4.99.9). Catalysed by UDP-galactopyranose mutase: glf (MUL_4993).

Further reactions:
- N-Acetyl-D-glucosamine 6-phosphate => D-Glucosamine 6-phosphate. N-Acetyl-D-glucosamine 6-phosphate + H2O <=> D-Glucosamine 6-phosphate + Acetate (R02059, EC 3.5.1.25). Catalysed by N-acetylglucosamine-6-phosphate deacetylase: nagA (MUL_1443).
- Chitobiose => N-Acetyl-D-glucosamine. Chitobiose + H2O <=> 2 N-Acetyl-D-glucosamine (R00022, EC 3.2.1.52). Catalysed by beta-N-acetylhexosaminidase: lpqI (MUL_1162).
- alpha-D-Glucose 6-phosphate <=> beta-D-Fructose 6-phosphate (R02740, EC 5.3.1.9). Catalysed by glucose-6-phosphate isomerase: pgi (MUL_4416).
- alpha-D-Glucose 6-phosphate <=> D-Fructose 6-phosphate (R13199, EC 5.3.1.9). Catalysed by glucose-6-phosphate isomerase: pgi.
- D-Glucose 1-phosphate <=> ADP-glucose. ATP + D-Glucose 1-phosphate <=> Diphosphate + ADP-glucose (R00948, EC 2.7.7.27). Catalysed by glucose-1-phosphate adenylyltransferase: glgC (MUL_4526).
- UDP-L-arabinose <=> UDP-L-arabinofuranose (R09009, EC 5.4.99.9). Catalysed by UDP-galactopyranose mutase: glf.
- D-Fructose => D-Fructose 6-phosphate. ATP + D-Fructose <=> ADP + D-Fructose 6-phosphate (R00760, EC 2.7.1.4). Catalysed by fructokinase: pfkB (MUL_4435).

Other genes on the map:
- MUL_1511: UDP-glucose 6-dehydrogenase [K02472; EC 1.1.1.336]

Compounds on the reference map, across all species:
UDP-glucose; D-Glucose; UDP-N-acetyl-alpha-D-glucosamine; UDP-alpha-D-galactose; D-Fructose 6-phosphate; D-Fructose; GDP-mannose; D-Glucose 1-phosphate; CMP-N-acetylneuraminate; N-Acetyl-D-glucosamine; D-Mannose; UDP-glucuronate; D-Xylose; UDP-D-xylose; D-Glucuronate; UDP-N-acetyl-D-galactosamine; D-Arabinose; L-Arabinose; alpha-D-Glucose; N-Acetylneuraminate; D-Mannose 6-phosphate; GDP-L-fucose; D-Glucosamine; D-Galacturonate; D-Glucosamine 6-phosphate; N-Acetyl-D-glucosamine 6-phosphate; GDP-glucose; alpha-D-Galactose 1-phosphate; Chitin; ADP-glucose; CDP-glucose; UDP-D-galacturonate; D-Mannose 1-phosphate; N-Acetyl-D-mannosamine; alpha-D-Glucose 6-phosphate; Pectin; Chitosan; UDP-L-arabinose; GDP-D-mannuronate; alpha-D-Galactose; Ferricytochrome b5; Ferrocytochrome b5; L-Fucose; UDP-N-acetylmuramate; N-Acetyl-D-galactosamine; UDP-N-acetyl-D-mannosamine; CDP-4-dehydro-6-deoxy-D-glucose; GDP-4-dehydro-6-deoxy-D-mannose; UDP-apiose; Chitobiose; CDP-abequose; UDP-L-rhamnose; GDP-L-galactose; 1,4-beta-D-Xylan; Arabinan; N-Acetylmuramate; GDP-6-deoxy-D-talose; L-Fucose 1-phosphate; GDP-6-deoxy-D-mannose; N-Glycoloyl-neuraminate; CDP-3,6-dideoxy-D-glucose; CDP-3,6-dideoxy-D-mannose; CMP-N-glycoloylneuraminate; UDP-alpha-D-galactofuranose; beta-L-Arabinose 1-phosphate; 1-Phospho-alpha-D-galacturonate; UDP-4-dehydro-6-deoxy-D-glucose; N-Acetyl-D-mannosamine 6-phosphate; CDP-4-dehydro-3,6-dideoxy-D-glucose; N-Acetyl-alpha-D-glucosamine 1-phosphate; UDP-N-acetyl-2-amino-2-deoxy-D-glucuronate; UDP-2-acetamido-4-dehydro-2,6-dideoxyglucose; UDP-2-acetamido-4-amino-2,4,6-trideoxy-alpha-D-glucose; UDP-N-acetyl-3-(1-carboxyvinyl)-D-glucosamine; D-Glucuronate 1-phosphate; D-Glucosaminide; alpha-D-Glucosamine 1-phosphate; UDP-N-acetyl-D-mannosaminouronate; N-Acetylneuraminate 9-phosphate; D-Galactosamine 6-phosphate; UDP-6-sulfoquinovose; UDP-N-acetyl-D-galactosaminuronic acid; GDP-L-gulose; UDP-L-Ara4N; UDP-L-Ara4FN; UDP-L-Ara4O; Undecaprenyl phosphate alpha-L-Ara4FN; Undecaprenyl phosphate alpha-L-Ara4N; alpha-D-Arabinopyranose 1-phosphate; N-Acetylmuramic acid 6-phosphate; GDP-D-arabinopyranose; CDP-4-dehydro-3,6-dideoxy-D-glucose epimer; CDP-ascarylose; UDP-4-keto-rhamnose; N-Acetyl-alpha-D-galactosamine 1-phosphate; UDP-L-arabinofuranose; UDP-2,3-diacetamido-2,3-dideoxy-alpha-D-glucuronate; UDP-2,3-diacetamido-2,3-dideoxy-alpha-D-mannuronate; 1,6-Anhydro-N-acetyl-beta-muramate; UDP-2-acetamido-2,6-dideoxy-beta-L-arabino-hexos-4-ulose; UDP-4-amino-4,6-dideoxy-N-acetyl-beta-L-altrosamine; UDP-2,4-bis(acetamido)-2,4,6-trideoxy-beta-L-altropyranose; 2,4-Bis(acetamido)-2,4,6-trideoxy-beta-L-altropyranose; Pseudaminic acid; CMP-pseudaminic acid; UDP-N,N'-diacetylbacillosamine; UDP-2-acetamido-3-amino-2,3-dideoxy-alpha-D-glucuronate; UDP-2-acetamido-2-deoxy-alpha-D-ribo-hex-3-uluronate; N,N'-Diacetyllegionaminate; CMP-N,N'-diacetyllegionaminate; 2,4-Diacetamido-2,4,6-trideoxy-D-mannopyranose; GDP-4-amino-4,6-dideoxy-alpha-D-mannose; GDP-4-acetamido-4,6-dideoxy-alpha-D-mannose; 3-Deoxy-D-glycero-D-galacto-non-2-ulopyranosonate; N-Acetylmuramic acid alpha-1-phosphate; 3-Deoxy-D-glycero-D-galacto-non-2-ulopyranosonate 9-phosphate; CMP-3-deoxy-D-glycero-D-galacto-non-2-ulopyranosonate; alpha-D-Galactosamine 1-phosphate

The pathway described above: Amino sugar and nucleotide sugar metabolism - Mycobacterium ulcerans
KEGG pathway mul00520
Class: Metabolism > Carbohydrate metabolism

Modules complete in this genome:
- UDP-Glc biosynthesis, Glc => UDP-Glc (M00549)
- UDP-Gal biosynthesis, Gal => UDP-Gal (M00554)
- UDP-GlcNAc biosynthesis, prokaryotes, Fru-6P => UDP-GlcNAc (M00909)
- UDP-MurNAc biosynthesis, Fru-6P => UDP-MurNAc (M00995)
- UDP-Galf biosynthesis, UDP-Glc => UDP-Galf (M01004)
- GDP-Man biosynthesis, Fru-6P => GDP-Man (M01000)

Related pathways:
- Glycolysis / Gluconeogenesis; Pentose and glucuronate interconversions; Fructose and mannose metabolism; Galactose metabolism; Ascorbate and aldarate metabolism; Starch and sucrose metabolism; Polyketide sugar unit biosynthesis; Acarbose and validamycin biosynthesis; Peptidoglycan biosynthesis
